Rwdd1
Organism: Mus musculus (translated from human by orthology)
Evidence: text mining, prediction, high-throughput screens or automatic expansion of pathway diagrams; not curated as such by hand
Identifier: Q9CQK7
Protein name: RWD domain-containing protein 1

Text-mined or predicted regulation:
1. Transcription factors without a cited paper, each regulates transcription of Rwdd1: Cebpa, Ctcf, E2f4, Ets1, Fos, Foxa1, Foxp1, Hnf4a, Stat1 [PAZAR, DoRothEA confidence D]; Srf [ENCODE-proximal]